Gluconeogenesis in Nothocercus julius

Class: Carbohydrate biosynthesis. Proteins placed by automatic annotation (unreviewed entries).

Member: phosphoenolpyruvate carboxykinase (GTP) (EC 4.1.1.32). Genes: Pck1 (NOTJUL_R10674, A0A7K7WDZ3)
  oxaloacetate + GTP = phosphoenolpyruvate + GDP + CO2 [RHEA:10388]
  L-seryl-[protein] + GTP = O-phospho-L-seryl-[protein] + GDP + H(+) [RHEA:64020]
Member: fructose-bisphosphatase (EC 3.1.3.11). Genes: Fbp2 (NOTJUL_R14119, A0A7K7WRC5)
  beta-D-fructose 1,6-bisphosphate + H2O = beta-D-fructose 6-phosphate + phosphate [RHEA:11064]
Member: glucose-6-phosphatase (EC 3.1.3.9). Genes: G6pc2 (NOTJUL_R03186, A0A7K7W1K4)
  D-glucose 6-phosphate + H2O = D-glucose + phosphate [RHEA:16689]
Member: triose-phosphate isomerase (EC 5.3.1.1); methylglyoxal synthase (EC 4.2.3.3). Genes: Tpi1 (NOTJUL_R08968, A0A7K7WJ57)
  D-glyceraldehyde 3-phosphate = dihydroxyacetone phosphate [RHEA:18585]
  dihydroxyacetone phosphate = methylglyoxal + phosphate [RHEA:17937]
